Cationic antimicrobial peptide (CAMP) resistance - Streptomyces finlayi
KEGG pathway sfiy01503
Organism: Streptomyces finlayi (Prokaryotes > Bacteria > Actinomycetota > Streptomyces)
Genes are placed on KEGG's reference pathway by orthology. The organism may not use every step.
Class: Human Diseases > Drug resistance: antimicrobial

## Genes
F0344_26820: N-acetylmuramoyl-L-alanine amidase [K01448; EC 3.5.1.28]
F0344_17975: peptidylprolyl isomerase [K03767; EC 5.2.1.8]
